# Phenylalanine metabolism - Streptomyces changanensis
KEGG pathway schg00360
Organism: Streptomyces changanensis (Prokaryotes > Bacteria > Actinomycetota > Streptomyces)
Genes are placed on KEGG's reference pathway by orthology. The organism may not use every step.
Class: Metabolism > Amino acid metabolism

## Phenylacetate degradation, phenylaxetate => acetyl-CoA/succinyl-CoA (module M00878, partly present)
(1) Phenylacetic acid => Phenylacetyl-CoA. ATP + Phenylacetic acid + CoA <=> AMP + Diphosphate + Phenylacetyl-CoA (R02539, EC 6.2.1.30). Catalysed by phenylacetate-CoA ligase: paaF (NRO40_01395).
(2) Phenylacetyl-CoA => 2-(1,2-Epoxy-1,2-dihydrophenyl)acetyl-CoA. Phenylacetyl-CoA + Oxygen + NADPH + H+ <=> 2-(1,2-Epoxy-1,2-dihydrophenyl)acetyl-CoA + H2O + NADP+ (R09838, EC 1.14.13.149). Catalysed by ring-1,2-phenylacetyl-CoA epoxidase subunit PaaA: paaA (NRO40_14645); ring-1,2-phenylacetyl-CoA epoxidase subunit PaaB: paaB (NRO40_14650); ring-1,2-phenylacetyl-CoA epoxidase subunit PaaC: paaC (NRO40_14655); ring-1,2-phenylacetyl-CoA epoxidase subunit PaaD: paaJ (NRO40_14660); ring-1,2-phenylacetyl-CoA epoxidase subunit PaaE: NRO40_14665.
(3) 2-(1,2-Epoxy-1,2-dihydrophenyl)acetyl-CoA <=> 2-Oxepin-2(3H)-ylideneacetyl-CoA (R09837, EC 5.3.3.18). Catalysed by 2-(1,2-epoxy-1,2-dihydrophenyl)acetyl-CoA isomerase: NRO40_19615.
(4) 2-Oxepin-2(3H)-ylideneacetyl-CoA => 3-Oxo-5,6-dehydrosuberyl-CoA semialdehyde. Reaction R09836. No gene is listed for this step.
(5) 3-Oxo-5,6-dehydrosuberyl-CoA semialdehyde => 3-Oxo-5,6-dehydrosuberyl-CoA. Reaction R09820. No gene is listed for this step.
(6) 3-Oxo-5,6-dehydrosuberyl-CoA => 5-Carboxy-2-pentenoyl-CoA. 3-Oxo-5,6-dehydrosuberyl-CoA + CoA <=> 5-Carboxy-2-pentenoyl-CoA + Acetyl-CoA (R09839, EC 2.3.1.223). Catalysed by 2-(1,2-epoxy-1,2-dihydrophenyl)acetyl-CoA isomerase: NRO40_19615.
(7) 5-Carboxy-2-pentenoyl-CoA => (3S)-3-Hydroxyadipyl-CoA. 5-Carboxy-2-pentenoyl-CoA + H2O <=> (3S)-3-Hydroxyadipyl-CoA (R06942, EC 4.2.1.17). Catalysed by enoyl-CoA hydratase: NRO40_21060.
(8) (3S)-3-Hydroxyadipyl-CoA => 3-Oxoadipyl-CoA. (3S)-3-Hydroxyadipyl-CoA + NAD+ <=> 3-Oxoadipyl-CoA + NADH + H+ (R06941, EC 1.1.1.157). Catalysed by 3-hydroxybutyryl-CoA dehydrogenase: NRO40_04750, NRO40_14620, NRO40_20730, NRO40_24765.
(9) 3-Oxoadipyl-CoA => Succinyl-CoA. Reaction R00829. No gene is listed for this step.

## Further reactions
  trans-Cinnamate => cis-3-(3-Carboxyethenyl)-3,5-cyclohexadiene-1,2-diol. trans-Cinnamate + Oxygen + NADH + H+ <=> cis-3-(3-Carboxyethenyl)-3,5-cyclohexadiene-1,2-diol + NAD+ (R06783, EC 1.14.12.19). Catalysed by 3-phenylpropionate/trans-cinnamate dioxygenase ferredoxin reductase component: NRO40_07165, NRO40_08900; 3-phenylpropionate/trans-cinnamate dioxygenase ferredoxin component: NRO40_06355.
  Phenylpropanoate => cis-3-(Carboxy-ethyl)-3,5-cyclo-hexadiene-1,2-diol. Phenylpropanoate + Oxygen + NADH + H+ <=> cis-3-(Carboxy-ethyl)-3,5-cyclo-hexadiene-1,2-diol + NAD+ (R06782, EC 1.14.12.19). Catalysed by 3-phenylpropionate/trans-cinnamate dioxygenase ferredoxin reductase component: NRO40_07165, NRO40_08900; 3-phenylpropionate/trans-cinnamate dioxygenase ferredoxin component: NRO40_06355.
  Phenylpyruvate <=> L-Phenylalanine. L-Phenylalanine + 2-Oxoglutarate <=> Phenylpyruvate + L-Glutamate (R00694, EC 2.6.1.1, 2.6.1.9). Catalysed by aspartate aminotransferase: NRO40_17810; aspartate aminotransferase: NRO40_24815; histidinol-phosphate aminotransferase: cobC (NRO40_06055), NRO40_06875, NRO40_09980, hisC (NRO40_15155), NRO40_23655.
  Phenylpyruvate => 2-Hydroxyphenylacetate. Phenylpyruvate + Oxygen <=> 2-Hydroxyphenylacetate + CO2 (R01372, EC 1.13.11.27). Catalysed by 4-hydroxyphenylpyruvate dioxygenase: hppD (NRO40_10905).
  2-Phenylacetamide => Phenylacetic acid. 2-Phenylacetamide + H2O <=> Phenylacetic acid + Ammonia (R02540, EC 3.5.1.4). Catalysed by amidase: NRO40_24640.
  Phenethylamine <=> Phenylacetaldehyde. Phenethylamine + Oxygen + H2O <=> Phenylacetaldehyde + Ammonia + Hydrogen peroxide (R02613, EC 1.4.3.4). Catalysed by monoamine oxidase: NRO40_02565.

## Compounds on the reference map, across all species
Pyruvate; Acetyl-CoA; Succinate; L-Phenylalanine; L-Tyrosine; Acetaldehyde; Succinyl-CoA; Fumarate; Phenylpyruvate; trans-Cinnamate; Benzoyl-CoA; Phenylacetyl-CoA; 2-Hydroxy-2,4-pentadienoate; Phenylacetaldehyde; 4-Hydroxyphenylacetate; 3-(2-Hydroxyphenyl)propanoate; trans-2-Hydroxycinnamate; alpha-Oxo-benzeneacetic acid; 3-Oxoadipyl-CoA; D-Phenylalanine; 2-Phenylacetamide; 2-Hydroxy-3-phenylpropenoate; N-Acetyl-L-phenylalanine; 4-Hydroxy-2-oxopentanoate; 3-(2,3-Dihydroxyphenyl)propanoate; Phenylacetylglutamine; 2-Hydroxy-6-oxonona-2,4-diene-1,9-dioate; Phenethylamine; 3-Hydroxyphenylacetate; Phenylacetylglycine; Phenyllactate; Phenylpropanoate; 2-Hydroxyphenylacetate; Phenylethyl alcohol; 2,6-Dihydroxyphenylacetate; Phenylacetic acid; 3-(3-Hydroxyphenyl)propanoic acid; cis-3-(Carboxy-ethyl)-3,5-cyclo-hexadiene-1,2-diol; trans-3-Hydroxycinnamate; cis-3-(3-Carboxyethenyl)-3,5-cyclohexadiene-1,2-diol; trans-2,3-Dihydroxycinnamate; 2-Hydroxy-6-ketononatrienedioate; 5-Carboxy-2-pentenoyl-CoA; (3S)-3-Hydroxyadipyl-CoA; Phenylglyoxylyl-CoA; 3-Oxo-5,6-dehydrosuberyl-CoA; 3-Oxo-5,6-dehydrosuberyl-CoA semialdehyde; 2-Oxepin-2(3H)-ylideneacetyl-CoA; 2-(1,2-Epoxy-1,2-dihydrophenyl)acetyl-CoA; Polyporic acid

## Related pathways
  Glycolysis / Gluconeogenesis; Citrate cycle (TCA cycle); Tyrosine metabolism; Benzoate degradation; Phenylalanine, tyrosine and tryptophan biosynthesis; Styrene degradation
